Organism: Vitis vinifera. PlantSEED functional roles with their genes and reactions; genes were assigned by protein similarity to curated Arabidopsis enzymes.

Fatty acid omega-hydroxylase (EC 1.14.13.-)
  genes: GSVIVT01033809001, GSVIVT01034764001, GSVIVT01036176001, GSVIVT01026947001
  NADPH + O2 + H+ + cis-9,10-Epoxystearic acid => H2O + NADP + 9,10-Epoxy-18-hydroxystearate
  NADPH + O2 + H+ + 9,10-Dihydroxystearic acid => H2O + NADP + 9,10,18-Trihydroxystearate
  NADPH + O2 + H+ + Palmitate => H2O + NADP + 16-Hydroxypalmitate
  2 NADPH + O2 + Oleate => H2O + 2 NADP + 18-Hydroxyoleate
Glycerol-3-phosphate 2-O-acyltransferase (EC 2.3.1.198)
  genes: GSVIVT01028152001, GSVIVT01020114001, GSVIVT01016509001
  Glycerol-3-phosphate + ACYL-COA <=> CoA + 2-Acyl-sn-glycerol-3-phosphates
Long-chain fatty acid omega-hydroxylase of sporopollenin biosynthesis (EC 1.14.13.-)
  genes: GSVIVT01019953001
  2 NADPH + O2 + Fatty-Acids <=> H2O + 2 NADP + OMEGA-HYDROXY-FATTY-ACID
Long-chain fatty acid omega-alcohol dehydrogenase (EC 1.1.1.-)
  genes: GSVIVT01016856001
  NADP + 18-Hydroxyoleate <=> NADPH + H+ + 18-Oxooleate
  NADP + 16-Hydroxypalmitate <=> NADPH + H+ + 16-Oxo-palmitate

PlantSEED subsystem: Cutin biosynthesis.
Class: Lipids
MetaCyc pathways covered: cutin biosynthesis